L-threonine biosynthesis in Novosphingobium umbonatum

Class: Amino-acid biosynthesis. Proteins placed by automatic annotation (unreviewed entries).

Sub-pathway: L-threonine from L-aspartate
Step 1 of 5: aspartate kinase (EC 2.7.2.4). Genes: EOE18_03565 (A0A437NAT9)
  L-aspartate + ATP = 4-phospho-L-aspartate + ADP [RHEA:23776]
Step 2 of 5: aspartate-semialdehyde dehydrogenase (EC 1.2.1.11). Genes: asd (EOE18_14340, A0A3S2UQP4)
  L-aspartate 4-semialdehyde + phosphate + NADP(+) = 4-phospho-L-aspartate + NADPH + H(+) [RHEA:24284]
Step 4 of 5: homoserine kinase (EC 2.7.1.39). Genes: thrB (EOE18_00740, A0A3S2YB56)
  L-homoserine + ATP = O-phospho-L-homoserine + ADP + H(+) [RHEA:13985]
Step 5 of 5: threonine synthase (EC 4.2.3.1). Genes: EOE18_03980 (A0A437NB51)
  O-phospho-L-homoserine + H2O = L-threonine + phosphate [RHEA:10840]

Not placed at a step:
Other members. Genes: EOE18_11175 (A0A437N452)
